Pathway: Atrazine degradation - Marinibacterium anthonyi
KEGG pathway manh00791
Organism: Marinibacterium anthonyi (Prokaryotes > Bacteria > Alphaproteobacteria > Marinibacterium)
Genes are placed on KEGG's reference pathway by orthology. The organism may not use every step.
Class: Metabolism > Xenobiotics biodegradation and metabolism

## Reactions
Urea => CO2. Urea + H2O <=> CO2 + 2 Ammonia (R00131, EC 3.5.1.5). Catalysed by urease subunit alpha: ureC (LA6_000763), ureC1 (LA6_004684); urease subunit beta: ureB1 (LA6_004680); urease subunit gamma: ureA1 (LA6_004678); urease subunit gamma/beta: ureA (LA6_000762).
Urea-1-carboxylate => CO2. Urea-1-carboxylate + H2O <=> 2 CO2 + 2 Ammonia (R00005, EC 3.5.1.54). Catalysed by allophanate hydrolase: atzF (LA6_000384).
Urea => HCO3-. Urea + 2 H2O <=> HCO3- + 2 Ammonia (R13420, EC 3.5.1.5). Catalysed by urease subunit alpha: ureC, ureC1; urease subunit beta: ureB1; urease subunit gamma: ureA1; urease subunit gamma/beta: ureA.
Cyanuric acid => 1-Carboxybiuret. Cyanuric acid + H2O <=> 1-Carboxybiuret (R12332, EC 3.5.2.15). Catalysed by cyanuric acid amidohydrolase: trzD (LA6_000391).
Triuret + H2O <=> 1-Carboxybiuret + Ammonia (R13636, EC 3.5.2.-). Catalysed by triuret hydrolase: rutB_3 (LA6_000393).
